FAD biosynthesis in Candidatus Methylopumilus turicensis

Class: Cofactor biosynthesis. Proteins placed by automatic annotation (unreviewed entries).

Sub-pathway: FAD from FMN
Step 1 of 1: FAD synthase (EC 2.7.7.2); riboflavin kinase (EC 2.7.1.26). Genes: ribF (BN1209_1483, A0A0B7IZH9)
  FMN + ATP + H(+) = FAD + diphosphate [RHEA:17237]
  riboflavin + ATP = FMN + ADP + H(+) [RHEA:14357]
